One subsystem of EMBL GEMs Streptomyces ossamyceticus NRRL B 3822, a genome-scale metabolic model of Streptomyces ossamyceticus NRRL B 3822: 24 reactions and 16 genes.
The model file names no subsystems; reactions are grouped by the subsystem or pathway that their identifiers have in BiGG, VMH, KEGG or MetaCyc, so a group may be only a fragment of its pathway.

reaction | equation | compartment | EC | gene rule | PMID
D-alanine-D-alanine dipeptidase | D-Alanyl-D-alanine + H2O => 2 D-Alanine | cytosol | 3.4.13.22 | WP_055516242.1 or WP_079058592.1 | -
Murein D,D-endopeptidase (murein5px4p) (periplasm) | H2O + Two disacharide linked murein units, pentapeptide crosslinked tetrapeptide (A2pm->D-ala) (middle of chain) => Two linked disacharide pentapeptide and tetrapeptide murein units (uncrosslinked, middle of chain) | periplasm | - | WP_055523778.1 | -
Murein D,D-endopeptidase (murein4px4px4p) (periplasm) | H2O + Three disacharide linked murein units (tetrapeptide crosslinked tetrapeptide (A2pm->D-ala) & tetrapeptide corsslinked tetrapeptide (A2pm->D-ala)) (middle of chain) => Three disacharide linked murein units (tetrapeptide crosslinked tetrapeptide (A2pm->D-ala), one uncrosslinked tetrapaptide) (middle of chain) | periplasm | - | WP_055523778.1 | -
Murein lytic transglycosylase (murein4px4p4p) (periplasm) | Three disacharide linked murein units (tetrapeptide crosslinked tetrapeptide (A2pm->D-ala), one uncrosslinked tetrapaptide) (middle of chain) => N-Acetyl-D-glucosamine(anhydrous)N-Acetylmuramyl-tetrapeptide + Two disacharide linked murein units, tetrapeptide corsslinked tetrapeptide (A2pm->D-ala) (middle of chain) | periplasm | - | WP_055521282.1 | -
N-Acetyl-D-glucosamine(anhydrous)N-Acetylmuramyl-tetrapeptide amidase (periplasm) | N-Acetyl-D-glucosamine(anhydrous)N-Acetylmuramyl-tetrapeptide + H2O => L-alanine-D-glutamate-meso-2,6-diaminoheptanedioate-D-alanine + N-Acetyl-D-glucosamine(anhydrous)N-Acetylmuramic acid | periplasm | - | WP_055512233.1 | -
Tetrapeptide (LalaDgluMdapDala) transport via ABC system (periplasm) | ATP [cytosol] + H2O [cytosol] + L-alanine-D-glutamate-meso-2,6-diaminoheptanedioate-D-alanine [periplasm] => L-alanine-D-glutamate-meso-2,6-diaminoheptanedioate-D-alanine [cytosol] + ADP [cytosol] + H+ [cytosol] + Phosphate [cytosol] | several | - | WP_055515142.1 and WP_055515163.1 and WP_055519050.1 and WP_055519052.1 and WP_055523004.1 | -
Tetrapeptide L,D-carboxypeptidase | L-alanine-D-glutamate-meso-2,6-diaminoheptanedioate-D-alanine + H2O => L-alanine-D-glutamate-meso-2,6-diaminoheptanedioate + D-Alanine | cytosol | - | - | -
UDP-N-acetylmuramate:L-alanyl-gamma-D-glutamyl-meso-diaminopimelate ligase | L-alanine-D-glutamate-meso-2,6-diaminoheptanedioate + ATP + UDP-N-acetylmuramate => ADP + H+ + Phosphate + UDP-N-acetylmuramoyl-L-alanyl-D-gamma-glutamyl-meso-2,6-diaminopimelate | cytosol | - | - | -
GlcNAc-anhMurNAc transport in via proton symport (periplasm) | N-Acetyl-D-glucosamine(anhydrous)N-Acetylmuramic acid [periplasm] + H+ [periplasm] => N-Acetyl-D-glucosamine(anhydrous)N-Acetylmuramic acid [cytosol] + H+ [cytosol] | several | - | - | -
N-Acetyl-D-glucosamine(anhydrous)N-Acetylmuramyl beta -1,4-N-acetylglucosaminidase | N-Acetyl-D-glucosamine(anhydrous)N-Acetylmuramic acid + H2O => N-Acetyl-D-glucosamine + 1,6-anhydrous-N-Acetylmuramate | cytosol | - | WP_055521694.1 | -
N-acetylglucosamine kinase | N-Acetyl-D-glucosamine + ATP => N-Acetyl-D-glucosamine 6-phosphate + ADP + H+ | cytosol | 2.7.1.59 | - | -
1,6-anhydrous-N-Acetylmuramate kinase | 1,6-anhydrous-N-Acetylmuramate + ATP + H2O => N-acetylmuramate 6-phosphate + ADP + H+ | cytosol | - | WP_079058632.1 | -
N-Acetyl-D-glucosamine(anhydrous)N-Acetylmuramyl-tetrapeptide L,D-carboxypeptidase (periplasmic) | N-Acetyl-D-glucosamine(anhydrous)N-Acetylmuramyl-tetrapeptide + H2O => D-Alanine + N-Acetyl-D-glucosamine(anhydrous)N-Acetylmuramyl-tripeptide | periplasm | - | - | -
N-Acetyl-D-glucosamine(anhydrous)N-Acetylmuramyl-tripeptide amidase (periplasm) | N-Acetyl-D-glucosamine(anhydrous)N-Acetylmuramyl-tripeptide + H2O => L-alanine-D-glutamate-meso-2,6-diaminoheptanedioate + N-Acetyl-D-glucosamine(anhydrous)N-Acetylmuramic acid | periplasm | - | WP_055512233.1 | -
Tripeptide (LalaDgluMdap) transport via ABC system (periplasm) | ATP [cytosol] + H2O [cytosol] + L-alanine-D-glutamate-meso-2,6-diaminoheptanedioate [periplasm] => L-alanine-D-glutamate-meso-2,6-diaminoheptanedioate [cytosol] + ADP [cytosol] + H+ [cytosol] + Phosphate [cytosol] | several | - | WP_055515142.1 and WP_055515163.1 and WP_055519050.1 and WP_055519052.1 and WP_055523004.1 | -
GlcNAc-anhMurNAc tripeptide transport in via proton symport (periplasm) | N-Acetyl-D-glucosamine(anhydrous)N-Acetylmuramyl-tripeptide [periplasm] + H+ [periplasm] => N-Acetyl-D-glucosamine(anhydrous)N-Acetylmuramyl-tripeptide [cytosol] + H+ [cytosol] | several | - | - | -
N-Acetyl-D-glucosamine(anhydrous)N-Acetylmuramyl-tripeptide beta -1,4-N-acetylglucosaminidase | N-Acetyl-D-glucosamine(anhydrous)N-Acetylmuramyl-tripeptide + H2O => N-Acetyl-D-glucosamine + 1,6-anhydrous-N-Acetylmuramyl-tripeptide | cytosol | - | WP_055521694.1 | -
Anhydrous-N-Acetylmuramyl-tripeptide amidase | 1,6-anhydrous-N-Acetylmuramyl-tripeptide + H2O => L-alanine-D-glutamate-meso-2,6-diaminoheptanedioate + 1,6-anhydrous-N-Acetylmuramate | cytosol | - | WP_055512233.1 | -
Murein D,D-endopeptidase (murein4px4p) (periplasm) | H2O + Two disacharide linked murein units, tetrapeptide corsslinked tetrapeptide (A2pm->D-ala) (middle of chain) => Two linked disacharide tetrapeptide murein units (uncrosslinked, middle of chain) | periplasm | - | WP_055523778.1 | -
Murein lytic transglycosylase (murein4p4p) (periplasm) | Two linked disacharide tetrapeptide murein units (uncrosslinked, middle of chain) => 2 N-Acetyl-D-glucosamine(anhydrous)N-Acetylmuramyl-tetrapeptide | periplasm | - | WP_055521282.1 | -
Murein L,D-endopeptidase (murein3px3p) (periplasm) | H2O + Two disacharide linked murein units, tripeptide crosslinked tripeptide (A2pm->A2pm) (middle of chain) => Two linked disacharide tripeptide murein units (uncrosslinked, middle of chain) | periplasm | - | WP_055519469.1 or WP_055521053.1 or WP_055521142.1 or WP_079058290.1 | -
Murein lytic transglycosylase (murein3p3p) (periplasm) | Two linked disacharide tripeptide murein units (uncrosslinked, middle of chain) => 2 N-Acetyl-D-glucosamine(anhydrous)N-Acetylmuramyl-tripeptide | periplasm | - | WP_055521282.1 | -
Murein L,D-endopeptidase (murein5px3p) (periplasm) | H2O + Two disacharide linked murein units, pentapeptide corsslinked tripeptide (A2pm->A2pm) (middle of chain) => Two linked disacharide pentapeptide and tripeptide murein units (uncrosslinked, middle of chain) | periplasm | - | WP_055519469.1 or WP_055521053.1 or WP_055521142.1 or WP_079058290.1 | -
Murein lytic transglycosylase (murein4p3p) (periplasm) | Two linked disacharide tetrapeptide and tripeptide murein units (uncrosslinked, middle of chain) => N-Acetyl-D-glucosamine(anhydrous)N-Acetylmuramyl-tripeptide + N-Acetyl-D-glucosamine(anhydrous)N-Acetylmuramyl-tetrapeptide | periplasm | - | WP_055521282.1 | -

Genes: WP_055515142.1, WP_055515163.1, WP_055519050.1, WP_055519052.1, WP_055523004.1, WP_055512233.1, WP_055521694.1, WP_055516242.1, WP_079058592.1, WP_079058632.1, WP_055523778.1, WP_055519469.1, WP_055521053.1, WP_055521142.1, WP_079058290.1, WP_055521282.1

Subsystem: Murein Recycling